Reactions with no subsystem in Campylobacter hyointestinalis subsp hyointestinalis LMG 9260
Subsystem of AGORA2 Campylobacter hyointestinalis subsp hyointestinalis LMG 9260, a genome-scale metabolic model of Campylobacter hyointestinalis subsp hyointestinalis LMG 9260, version 2.01. It holds 17 reactions and 10 genes.

1. ATP synthase (four protons for one ATP), periplasmatic
   ADP [cytosol] + 4 H+ [periplasm] + phosphate [cytosol] => ATP [cytosol] + H2O [cytosol] + 3 H+ [cytosol]

2. cytochrome oxidase bd (menaquinol-8: 2 protons), periplasmatic
   2 H+ [cytosol] + Menaquinol 8 [cytosol] + 0.5 O2 [cytosol] => H2O [cytosol] + 2 H+ [periplasm] + Menaquinone 8 [cytosol]

3. biomass248
   0.0030965 10-Formyltetrahydrofolate + 0.0030965 2-Demethylmenaquinone 8 + 0.0030965 5-Methyltetrahydrofolate + 0.0030965 acyl carrier protein + 0.025011 Peptidoglycan polymer (n subunits) + 0.0030965 Adenosylcobalamin + 0.42793 L-alanine + 0.0030965 S-Adenosyl-L-methionine + 0.2467 L-arginine + 0.20083 L-asparagine + 0.20083 L-aspartate + 40.1102 ATP + 0.0030965 calcium(2+) + 0.0030965 Chloride + 0.010648 cardiolipin (tetraoctadecanoyl, n-C18:0) + 0.010648 cardiolipin (14-methyl-hexadecanoyl, anteiso-C17) + 0.010648 cardiolipin (15-methyl-hexadecanoyl, iso-C17) + 0.0030965 CoA + 0.0030965 Co2+ + 0.025011 core oligosaccharide lipid A + 0.084104 CTP + 0.0030965 Cu2+ + 0.076146 L-cysteine + 0.021173 dATP + 0.010874 dCTP + 0.010874 dGTP + DNA replication + 0.02504 dTDP-L-rhamnose + 0.021173 dTTP + 0.0030965 FAD + 0.0030965 Fe2+ + 0.0030965 Fe3+ + 0.21909 L-glutamine + 0.21909 L-glutamate + 0.50987 Glycine + 0.0030965 Reduced glutathione + 0.13541 GTP + 35.5403 H2O + 0.079264 L-histidine + 0.2418 L-isoleucine + 0.0030965 potassium + 0.02504 KDO(2)-lipid IV(A) with laurate + 0.37539 L-leucine + 0.28544 L-lysine + 0.1278 L-methionine + 0.0030965 magnesium + 0.0030965 Mn2+ + 0.0030965 Menaquinone 8 + 0.0030965 NAD+ + 0.0030965 NADP+ + 0.010648 phosphatidylethanolamine (dioctadecanoyl, n-C18:0) + 0.010648 Phosphatidylethanolamine (14-methyl-hexadecanoyl, anteiso-C17) + 0.010648 Phosphatidylethanolamine (15-methyl-hexadecanoyl, iso-C17) + 0.010648 Phosphatidylglycerol (dioctadecanoyl, n-C18:0) + 0.010648 Phosphatidylglycerol (14-methyl-hexadecanoyl, anteiso-C17) + 0.010648 Phosphatidylglycerol (15-methyl-hexadecanoyl, iso-C17) + 0.15452 L-phenylalanine + 0.0030965 Protoheme + 0.18435 L-proline + Protein biosynthesis + 0.0030965 Putrescine + 0.0030965 Pyridoxal 5-phosphate + 0.0030965 Ubiquinone-8 + 0.0030965 Riboflavin + RNA transcription + 0.17946 L-serine + 0.0030965 Siroheme + 0.0030965 sulfate + 0.0030965 Spermidine + 0.0030965 5,6,7,8-Tetrahydrofolate + 0.0030965 Thiamine diphosphate + 0.21107 L-threonine + 0.047202 L-tryptophan + 0.12068 L-tyrosine + 0.025011 Undecaprenyl diphosphate + 0.090832 UTP + 0.35223 L-valine + 0.0030965 Zinc => 0.025011 Peptidoglycan polymer (n-1 subunits) + 40 ADP + 0.0030965 apoprotein + Produced biomass + 0.0030965 Cobinamide + 0.0030965 5,6-Dimethylbenzimidazole + 40 H+ + 39.9969 phosphate + 0.48461 Diphosphate  (cytosol)

4. cytochrome oxidase bd (ubiquinol-8: 2 protons), periplasmatic
   2 H+ [cytosol] + 0.5 O2 [cytosol] + Ubiquinol-8 [cytosol] => H2O [cytosol] + 2 H+ [periplasm] + Ubiquinone-8 [cytosol]

5. Dimethyl sulfoxide reductase (Menaquinol 8), EC 1.8.5.3
   Dimethyl sulfoxide + Menaquinol 8 => Dimethyl sulfide + H2O + Menaquinone 8  (cytosol)
   Genes: unknown genes and (g.240203.CDS.1350 or g.240203.CDS.953)

6. Dimethyl sulfoxide reductase (Demethylmenaquinol 8), EC 1.8.5.3
   2-Demethylmenaquinol 8 + Dimethyl sulfoxide => 2-Demethylmenaquinone 8 + Dimethyl sulfide + H2O  (cytosol)
   Genes: unknown genes and (g.240203.CDS.1350 or g.240203.CDS.953)

7. formate dehydrogenase (quinone-8: 2 protons), periplasmatic
   Formate [cytosol] + 3 H+ [cytosol] + Ubiquinone-8 [cytosol] => CO2 [cytosol] + 2 H+ [periplasm] + Ubiquinol-8 [cytosol]

8. Fe2 NAD oxidoreductase
   2 Fe2+ + H+ + NAD+ <=> 2 Fe3+ + NADH  (cytosol)
   Genes: g.240203.CDS.985

9. flavin reductase (NAD), EC 1.5.1.36, 1.5.1.41
   H+ + NADH + Riboflavin => NAD+ + Reduced riboflavin  (cytosol)
   Genes: g.240203.CDS.1840

10. hydrogenase (ubiquinone-8: 2 protons), periplasmatic
   Hydrogen [cytosol] + 2 H+ [cytosol] + Ubiquinone-8 [cytosol] => 2 H+ [periplasm] + Ubiquinol-8 [cytosol]

11. NADH dehydrogenase (ubiquinone-8 & 3.5 protons), periplasmatic
   4.5 H+ [cytosol] + NADH [cytosol] + Ubiquinone-8 [cytosol] => 3.5 H+ [periplasm] + NAD+ [cytosol] + Ubiquinol-8 [cytosol]

12. Nitrate reductase (Ubiquinol-8), periplasmatic
   2 H+ [cytosol] + Nitrate [cytosol] + Ubiquinol-8 [cytosol] => H2O [cytosol] + 2 H+ [periplasm] + Nitrite [cytosol] + Ubiquinone-8 [cytosol]

13. Cytochrome c nitrite reductase, EC 1.7.2.2
   6 Ferricytochrome c + 2 H2O + Ammonium <=> 6 Ferrocytochrome C + 8 H+ + Nitrite  (cytosol)
   Genes: g.240203.CDS.1844 or g.240203.CDS.1762

14. cytochrome-c oxidase (2 protons), EC 1.9.3.1
   2 Ferrocytochrome C + 2 H+ + 0.5 O2 => 2 Ferricytochrome c + H2O  (cytosol)
   Genes: g.240203.CDS.1888 or g.240203.CDS.1107 or g.240203.CDS.1654 or g.240203.CDS.1480

15. Nitrate reductase (Menaquinol-8), periplasmatic
   2 H+ [cytosol] + Menaquinol 8 [cytosol] + Nitrate [cytosol] => H2O [cytosol] + 2 H+ [periplasm] + Menaquinone 8 [cytosol] + Nitrite [cytosol]

16. Trimethylamine N-oxide reductase (menaquinol 8), EC 1.6.6.9
   H+ + Menaquinol 8 + Trimethylamine N-oxide => H2O + Menaquinone 8 + trimethylamine  (cytosol)
   Genes: (g.240203.CDS.1350 or g.240203.CDS.953) and unknown genes

17. Trimethylamine N-oxide reductase (demethylmenaquinol 8), EC 1.6.6.9
   2-Demethylmenaquinol 8 + H+ + Trimethylamine N-oxide => 2-Demethylmenaquinone 8 + H2O + trimethylamine  (cytosol)
   Genes: unknown genes and (g.240203.CDS.1350 or g.240203.CDS.953)